Lipoprotein biosynthesis (signal peptide cleavage) in Streptomyces actuosus

Class: Protein modification. Proteins placed by automatic annotation (unreviewed entries).

Other members. Genes: lspA (DMT42_10355, A0A2U9P0F6)
